Glycolysis in Metamycoplasma orale

Class: Carbohydrate degradation. Proteins placed by automatic annotation (unreviewed entries).

Sub-pathway: D-glyceraldehyde 3-phosphate from glycerone phosphate
Step 1 of 1: triose-phosphate isomerase (EC 5.3.1.1). Genes: tpiA (NCTC10112_00239, A0A448ZWC0)
  D-glyceraldehyde 3-phosphate = dihydroxyacetone phosphate [RHEA:18585]

Sub-pathway: pyruvate from D-glyceraldehyde 3-phosphate
Step 2 of 5: phosphoglycerate kinase (EC 2.7.2.3). Genes: pgk (NCTC10112_00569, A0A448ZXX4)
  (2R)-3-phosphoglycerate + ATP = (2R)-3-phospho-glyceroyl phosphate + ADP [RHEA:14801]
Step 3 of 5: phosphoglycerate mutase (2,3-diphosphoglycerate-dependent) (EC 5.4.2.11); phosphoglycerate mutase (2,3-diphosphoglycerate-independent) (EC 5.4.2.12). Genes: pgm (NCTC10112_00588, A0A448ZXM1)
  (2R)-2-phosphoglycerate = (2R)-3-phosphoglycerate [RHEA:15901]
Step 4 of 5: phosphopyruvate hydratase (EC 4.2.1.11). Genes: eno_1 (NCTC10112_00307, A0A448ZWF1)
  (2R)-2-phosphoglycerate = phosphoenolpyruvate + H2O [RHEA:10164]
Step 5 of 5: pyruvate kinase (EC 2.7.1.40). Genes: pyk (NCTC10112_00237, A0A448ZW40)
  pyruvate + ATP = phosphoenolpyruvate + ADP + H(+) [RHEA:18157]

Not placed at a step:
Other members. Genes: eno_3 (NCTC10112_00702, A0A448ZZP5), eno_2 (NCTC10112_00701, A0A448ZZR5)
